CTP biosynthesis via de novo pathway in Paenibacillus cellulosilyticus

Class: Pyrimidine metabolism. Proteins placed by automatic annotation (unreviewed entries).

Sub-pathway: UDP from UMP (UMPK route)
Step 1 of 1: UMP kinase (EC 2.7.4.22). Genes: pyrH (DFQ01_103331, A0A2V2YX80)
  UMP + ATP = UDP + ADP [RHEA:24400]

Sub-pathway: CTP from UDP
Step 2 of 2: CTP synthase (glutamine hydrolyzing) (EC 6.3.4.2). Genes: pyrG (DFQ01_105272, A0A2V2YVN2)
  UTP + L-glutamine + ATP + H2O = CTP + L-glutamate + ADP + phosphate + 2 H(+) [RHEA:26426]
  UTP + NH4(+) + ATP = CTP + ADP + phosphate + 2 H(+) [RHEA:16597]
  L-glutamine + H2O = L-glutamate + NH4(+) [RHEA:15889]
